Organism: Prevotella dentalis DSM 3688. Proteins placed by automatic annotation (unreviewed entries).

Sub-pathway: pyridoxine 5'-phosphate from D-erythrose 4-phosphate
Step 3 of 5: phosphoserine transaminase (EC 2.6.1.52). Genes: serC (Prede_0570, F9D018)
  4-(phosphooxy)-L-threonine + 2-oxoglutarate = (R)-3-hydroxy-2-oxo-4-phosphooxybutanoate + L-glutamate [RHEA:16573]
  O-phospho-L-serine + 2-oxoglutarate = 3-phosphooxypyruvate + L-glutamate [RHEA:14329]

Pathway: pyridoxine 5'-phosphate biosynthesis (cofactor biosynthesis) in Prevotella dentalis DSM 3688.
